MapMan bin: External stimuli response > pathogen > defense mechanisms > defensin activities
Species: Oryza sativa ssp. indica
Database: MapMan bin assignment (PLAZA 5.0)
Identifier: 26.9.3.2
Parent bin: External stimuli response > pathogen > defense mechanisms
Child terms with annotated genes: External stimuli response > pathogen > defense mechanisms > defensin activities > defensin (PDF2) (5); External stimuli response > pathogen > defense mechanisms > defensin activities > defensin (PDF3) (2)

External stimuli response > pathogen > defense mechanisms > defensin activities > defensin (PDF2) (5):
- OsR498G0204365900.01
- OsR498G0305170100.01
- OsR498G0407680000.01
- OsR498G0407681200.01
- OsR498G0408918500.01

External stimuli response > pathogen > defense mechanisms > defensin activities > defensin (PDF3) (2):
OsR498G0204863400.01, OsR498G0204862600.01
